Organism: Manihot esculenta
Source: MapMan bin assignment (MapMan store resource 540)

Genes assigned to this bin (27):
LOC110606352, LOC110627556, LOC110620185, LOC110630351, manes.15g107300, LOC110624618, LOC110617090, LOC110606007, LOC110629967, LOC110609361, manes.06g026500, LOC110605013, LOC110613551, LOC110604825, LOC110631197, LOC110618222, LOC110618309, LOC110608763, LOC110607014, manes.06g028900, LOC110622769, LOC110622127, LOC110604983, LOC110603199, LOC110603738,
LOC110608665, LOC110616861

MapMan bin: Protein modification > phosphorylation > TKL protein kinase superfamily > G-Lectin protein kinase families > protein kinase (SD-2)
Identifier: 18.4.1.24.2
Parent bin: Protein modification > phosphorylation > TKL protein kinase superfamily > G-Lectin protein kinase families
